Aminobenzoate degradation - Paenisporosarcina antarctica
KEGG pathway panc00627
Organism: Paenisporosarcina antarctica (Prokaryotes > Bacteria > Bacilli > Paenisporosarcina)
Genes are placed on KEGG's reference pathway by orthology. The organism may not use every step.
Class: Metabolism > Xenobiotics biodegradation and metabolism

Reactions
* Links Ferulate and Feruloyl-CoA. Ferulate + CoA + ATP <=> Feruloyl-CoA + Products of ATP breakdown (R05744, EC 6.2.1.34). Catalysed by trans-feruloyl-CoA synthase: E2636_07915.
* Crotonoyl-CoA => (S)-3-Hydroxybutanoyl-CoA. (S)-3-Hydroxybutanoyl-CoA <=> Crotonoyl-CoA + H2O (R03026, EC 4.2.1.17). Catalysed by enoyl-CoA hydratase: E2636_08250.
* Benzamide => Benzoate. Benzamide + H2O <=> Benzoate + Ammonia (R05590, EC 3.5.1.4). Catalysed by amidase: E2636_13800, E2636_16425.

Other genes on the map
* E2636_15710: CoA transferase subunit
* E2636_15705: 3-oxoacid CoA-transferase subunit
